Carbon fixation pathways in prokaryotes in Nanoarchaeum equitans (strain Kin4-M)
Subsystem of Path2Models BMID000000141716, a genome-scale metabolic model of Nanoarchaeum equitans (strain Kin4-M). It holds 1 reaction and 1 gene.
The model assigns no subsystems; reactions are grouped by the KEGG pathway of their KEGG reaction, so a group may be only a fragment of its pathway. Arrows are two-way because the pipeline did not curate directions.

1. ATP:pyruvate,water phosphotransferase (MNXR4414_i), EC 2.7.9.2
   H2O + pyruvate + ATP ⇌ 2 H(+) + AMP + phosphoenolpyruvate + phosphate  (intracellular)
   Genes: NEQ406